L-leucine biosynthesis in Lachancea meyersii CBS 8951

Class: Amino-acid biosynthesis. Proteins placed by automatic annotation (unreviewed entries).

Sub-pathway: L-leucine from 3-methyl-2-oxobutanoate
Step 2 of 4: 3-isopropylmalate dehydratase (EC 4.2.1.33). Genes: LAME_0F01464G (A0A1G4JQ18)
  (2R,3S)-3-isopropylmalate = (2S)-2-isopropylmalate [RHEA:32287]
Step 3 of 4: 3-isopropylmalate dehydrogenase (EC 1.1.1.85). Genes: LAME_0E09956G (A0A1G4JJP9)
  (2R,3S)-3-isopropylmalate + NAD(+) = 4-methyl-2-oxopentanoate + CO2 + NADH [RHEA:32271]
